Pathway: Terpenoid backbone biosynthesis - Prevotella nigrescens
KEGG pathway pni00900
Organism: Prevotella nigrescens (Prokaryotes > Bacteria > Bacteroidota > Prevotella)
The steps and any description are KEGG's general ones. This genome's genes are matched to them by orthology.
Class: Metabolism > Metabolism of terpenoids and polyketides

Terpenoids, also known as isoprenoids, are a large class of natural products consisting of isoprene (C5) units. There are two biosynthetic pathways, the mevalonate pathway and the non-mevalonate pathway or the MEP/DOXP pathway, for the terpenoid building blocks: isopentenyl diphosphate (IPP) and dimethylallyl diphosphate (DMAPP). The action of prenyltransferases then generates higher-order building blocks: geranyl diphosphate (GPP), farsenyl diphosphate (FPP), and geranylgeranyl diphosphate (GGPP), which are the precursors of monoterpenoids (C10), sesquiterpenoids (C15), and diterpenoids (C20), respectively. Condensation of these building blocks gives rise to the precursors of sterols (C30) and carotenoids (C40). The MEP/DOXP pathway is absent in higher animals and fungi, but in green plants the MEP/DOXP and mevalonate pathways co-exist in separate cellular compartments. The MEP/DOXP pathway, operating in the plastids, is responsible for the formation of essential oil monoterpenes and linalyl acetate, some sesquiterpenes, diterpenes, and carotenoids and phytol. The mevalonate pathway, operating in the cytosol, gives rise to triterpenes, sterols, and most sesquiterpenes.

[C5 isoprenoid biosynthesis, non-mevalonate pathway (module M00096, partly present)]
1) D-Glyceraldehyde 3-phosphate + Pyruvate <=> 1-Deoxy-D-xylulose 5-phosphate. Pyruvate + D-Glyceraldehyde 3-phosphate <=> 1-Deoxy-D-xylulose 5-phosphate + CO2 (R05636, EC 2.2.1.7). Catalysed by 1-deoxy-D-xylulose-5-phosphate synthase: J5A59_04535.
2) 1-Deoxy-D-xylulose 5-phosphate => 2-C-Methyl-D-erythritol 4-phosphate. 2-C-Methyl-D-erythritol 4-phosphate + NADP+ <=> 1-Deoxy-D-xylulose 5-phosphate + NADPH + H+ (R05688, EC 1.1.1.267). Catalysed by 1-deoxy-D-xylulose-5-phosphate reductoisomerase: J5A59_06135.
3) 2-C-Methyl-D-erythritol 4-phosphate => 4-(Cytidine 5'-diphospho)-2-C-methyl-D-erythritol. 2-C-Methyl-D-erythritol 4-phosphate + CTP <=> 4-(Cytidine 5'-diphospho)-2-C-methyl-D-erythritol + Diphosphate (R05633, EC 2.7.7.60). Catalysed by 2-C-methyl-D-erythritol 4-phosphate cytidylyltransferase: J5A59_05605, J5A59_06120.
4) 4-(Cytidine 5'-diphospho)-2-C-methyl-D-erythritol => 2-Phospho-4-(cytidine 5'-diphospho)-2-C-methyl-D-erythritol. 4-(Cytidine 5'-diphospho)-2-C-methyl-D-erythritol + ATP <=> 2-Phospho-4-(cytidine 5'-diphospho)-2-C-methyl-D-erythritol + ADP (R05634, EC 2.7.1.148). Catalysed by 4-diphosphocytidyl-2-C-methyl-D-erythritol kinase: J5A59_01090.
5) 2-Phospho-4-(cytidine 5'-diphospho)-2-C-methyl-D-erythritol => 2-C-Methyl-D-erythritol 2,4-cyclodiphosphate. 2-Phospho-4-(cytidine 5'-diphospho)-2-C-methyl-D-erythritol <=> 2-C-Methyl-D-erythritol 2,4-cyclodiphosphate + CMP (R05637, EC 4.6.1.12). Catalysed by 2-C-methyl-D-erythritol 2,4-cyclodiphosphate synthase: J5A59_06080.
6) 2-C-Methyl-D-erythritol 2,4-cyclodiphosphate => 1-Hydroxy-2-methyl-2-butenyl 4-diphosphate. 2-C-Methyl-D-erythritol 2,4-cyclodiphosphate + 2 Reduced ferredoxin <=> 1-Hydroxy-2-methyl-2-butenyl 4-diphosphate + H2O + 2 Oxidized ferredoxin (R08689, EC 1.17.7.1). Catalysed by (E)-4-hydroxy-3-methylbut-2-enyl-diphosphate synthase: J5A59_04100. Alternatively: 1-Hydroxy-2-methyl-2-butenyl 4-diphosphate + H2O + Oxidized flavodoxin <=> 2-C-Methyl-D-erythritol 2,4-cyclodiphosphate + Reduced flavodoxin (R10859, EC 1.17.7.3). Catalysed by (E)-4-hydroxy-3-methylbut-2-enyl-diphosphate synthase: J5A59_04100.
7) 1-Hydroxy-2-methyl-2-butenyl 4-diphosphate => Isopentenyl diphosphate. 1-Hydroxy-2-methyl-2-butenyl 4-diphosphate + 2 Reduced ferredoxin + 2 H+ <=> Isopentenyl diphosphate + 2 Oxidized ferredoxin + H2O (R05884, EC 1.17.7.4). Catalysed by 4-hydroxy-3-methylbut-2-en-1-yl diphosphate reductase: J5A59_09810.
8) Isopentenyl diphosphate <=> Dimethylallyl diphosphate. Reaction R01123. No gene is listed for this step.

[C10-C20 isoprenoid biosynthesis, bacteria (module M00364, partly present)]
1) Dimethylallyl diphosphate + Isopentenyl diphosphate => Geranyl diphosphate. Dimethylallyl diphosphate + Isopentenyl diphosphate <=> Diphosphate + Geranyl diphosphate (R01658, EC 2.5.1.1). Catalysed by geranylgeranyl diphosphate synthase, type II: J5A59_08265.
2) Geranyl diphosphate + Isopentenyl diphosphate => trans,trans-Farnesyl diphosphate. Geranyl diphosphate + Isopentenyl diphosphate <=> Diphosphate + trans,trans-Farnesyl diphosphate (R02003, EC 2.5.1.10). Catalysed by geranylgeranyl diphosphate synthase, type II: J5A59_08265.
3) trans,trans-Farnesyl diphosphate + Isopentenyl diphosphate => Geranylgeranyl diphosphate. trans,trans-Farnesyl diphosphate + Isopentenyl diphosphate <=> Diphosphate + Geranylgeranyl diphosphate (R02061, EC 2.5.1.29). Catalysed by geranylgeranyl diphosphate synthase, type II: J5A59_08265.

[Further reactions]
  1-Hydroxy-2-methyl-2-butenyl 4-diphosphate => Dimethylallyl diphosphate. Dimethylallyl diphosphate + 2 Oxidized ferredoxin + H2O <=> 1-Hydroxy-2-methyl-2-butenyl 4-diphosphate + 2 Reduced ferredoxin + 2 H+ (R08210, EC 1.17.7.4). Catalysed by 4-hydroxy-3-methylbut-2-en-1-yl diphosphate reductase: J5A59_09810.
  trans,trans-Farnesyl diphosphate => di-trans,poly-cis-Undecaprenyl diphosphate. trans,trans-Farnesyl diphosphate + 8 Isopentenyl diphosphate <=> di-trans,poly-cis-Undecaprenyl diphosphate + 8 Diphosphate (R06447, EC 2.5.1.31). Catalysed by undecaprenyl diphosphate synthase: J5A59_03765.
  trans,trans-Farnesyl diphosphate => all-trans-Octaprenyl diphosphate. trans,trans-Farnesyl diphosphate + 5 Isopentenyl diphosphate <=> all-trans-Octaprenyl diphosphate + 5 Diphosphate (R09248, EC 2.5.1.90). Catalysed by octaprenyl-diphosphate synthase: J5A59_04395.

[Compounds on the reference map, across all species]
Pyruvate; Acetyl-CoA; D-Glyceraldehyde 3-phosphate; Isopentenyl diphosphate; Dimethylallyl diphosphate; Acetoacetyl-CoA; Geranyl diphosphate; Geranylgeranyl diphosphate; (S)-3-Hydroxy-3-methylglutaryl-CoA; (R)-Mevalonate; trans,trans-Farnesyl diphosphate; (R)-5-Phosphomevalonate; (2E,6E)-Farnesol; (R)-5-Diphosphomevalonate; all-trans-Hexaprenyl diphosphate; cis-1,4-Polyisoprene; 2-trans,6-trans-Farnesal; all-trans-Nonaprenyl diphosphate; all-trans-Octaprenyl diphosphate; all-trans-Heptaprenyl diphosphate; Protein C-terminal S-farnesyl-L-cysteine; di-trans,poly-cis-Undecaprenyl diphosphate; Protein C-terminal S-farnesyl-L-cysteine methyl ester; Phytyl diphosphate; ditrans,polycis-Polyprenyl diphosphate; Polyprenol; 2-C-Methyl-D-erythritol 4-phosphate; 4-(Cytidine 5'-diphospho)-2-C-methyl-D-erythritol; 2-Phospho-4-(cytidine 5'-diphospho)-2-C-methyl-D-erythritol; 1-Deoxy-D-xylulose 5-phosphate; 2-C-Methyl-D-erythritol 2,4-cyclodiphosphate; 1-Hydroxy-2-methyl-2-butenyl 4-diphosphate; Isoprene; 2-cis,6-trans-Farnesyl diphosphate; all-trans-Decaprenyl diphosphate; trans,octacis-Decaprenyl diphosphate; Farnesylcysteine; 2-cis,6-cis-Farnesyl diphosphate; tritrans,heptacis-Undecaprenyl diphosphate; trans,polycis-Polyprenyl diphosphate; S-Farnesyl protein; trans,trans-Farnesyl phosphate; Isopentenyl phosphate; (R)-Mevalonate 3-phosphate; (R)-Mevalonate 3,5-bisphosphate; trans-Anhydromevalonate 5-phosphate

[Related pathways]
  Glycolysis / Gluconeogenesis; Ubiquinone and other terpenoid-quinone biosynthesis; Cysteine and methionine metabolism
